A KEGG organism pathway
Organism: Saccharopolyspora sp. ASAGF58 (Prokaryotes > Bacteria > Actinomycetota > Saccharopolyspora)
Derived from the reference map by orthology, which does not show that the pathway is active here.

Reactions:
- Formaldehyde => Formate. Formaldehyde + NAD+ + H2O <=> Formate + NADH + H+ (R00604, EC 1.2.1.46). Catalysed by glutathione-independent formaldehyde dehydrogenase: FDZ84_07750.
- Formaldehyde => Formate. 2 Formaldehyde + H2O <=> Formate + Methanol (R00614, EC 1.2.98.1). Catalysed by formaldehyde dismutase / methanol dehydrogenase: mdo (FDZ84_34730).
- 2-Chloroethanol => Chloroacetaldehyde. 2-Chloroethanol + 2 Ferricytochrome c <=> Chloroacetaldehyde + 2 Ferrocytochrome c + 2 H+ (R05285, EC 1.1.2.8). Catalysed by alcohol dehydrogenase (cytochrome c): FDZ84_00605.
- Chloroacetaldehyde => Chloroacetic acid. Chloroacetaldehyde + NAD+ + H2O <=> Chloroacetic acid + NADH + H+ (R05286, EC 1.2.1.3). Catalysed by aldehyde dehydrogenase (NAD+): FDZ84_07810, FDZ84_22390, FDZ84_24010, FDZ84_27930.
- Chloroacetic acid => Glycolate. Chloroacetic acid + H2O <=> Glycolate + Hydrochloric acid (R05287, EC 3.8.1.2). Catalysed by 2-haloacid dehalogenase: FDZ84_27500, FDZ84_32205.
- trans-3-Chloroallyl aldehyde => trans-3-Chloroacrylic acid. trans-3-Chloroallyl aldehyde + H2O <=> trans-3-Chloroacrylic acid + 2 H+ (R05237, EC 1.2.1.3). Catalysed by aldehyde dehydrogenase (NAD+): FDZ84_07810, FDZ84_22390, FDZ84_24010, FDZ84_27930.
- cis-3-Chloroallyl aldehyde => cis-3-Chloroacrylic acid. cis-3-Chloroallyl aldehyde + H2O <=> cis-3-Chloroacrylic acid + 2 H+ (R05238, EC 1.2.1.3). Catalysed by aldehyde dehydrogenase (NAD+): FDZ84_07810, FDZ84_22390, FDZ84_24010, FDZ84_27930.

Name of this pathway: Chloroalkane and chloroalkene degradation - Saccharopolyspora sp. ASAGF58
KEGG pathway sacg00625
Class: Metabolism > Xenobiotics biodegradation and metabolism
